Biotin biosynthesis in Kocuria rhizophila DC2201

Genome GCF_000010285.1 (Actinomycetota); 7 of 8 orthologous groups present.

- UbiE, Ubiquinone/menaquinone biosynthesis C-methylase UbiE/MenG (COG2226): KRH_RS07030 (WP_012398503.1, 231 aa)
- CypX, Cytochrome P450 (COG2124; EC 1.14.14.46): KRH_RS10680 (WP_012399225.1, 428 aa)
- BioF, 7-keto-8-aminopelargonate synthetase (COG0156; EC 2.3.1.47): KRH_RS01195 (WP_226905782.1, 420 aa)
- BioA, Adenosylmethionine-8-amino-7-oxononanoate aminotransferase (COG0161; EC 2.6.1.62): KRH_RS01190 (WP_226905959.1, 504 aa)
- BioD, Dethiobiotin synthetase (COG0132; EC 6.3.3.3): KRH_RS11960 (WP_012397321.1, 331 aa)
- BioB, Biotin synthase (COG0502; EC 2.8.1.6): KRH_RS01185 (WP_012397318.1, 469 aa)
- BirA2, Biotin-protein ligase (COG0340; EC 6.3.4.15): KRH_RS08285 (WP_012398750.1, 350 aa)
Not found in this genome: BioW (COG1424)
